Organism: Taibaiella soli. Proteins placed by automatic annotation (unreviewed entries).

Sub-pathway: N(2)-acetyl-L-ornithine from L-glutamate
Step 2 of 4: acetylglutamate kinase (EC 2.7.2.8). Genes: argB (DN068_04215, A0A2W2BEA7)
  N-acetyl-L-glutamate + ATP = N-acetyl-L-glutamyl 5-phosphate + ADP [RHEA:14629]
Step 3 of 4: N-acetyl-gamma-glutamyl-phosphate reductase (EC 1.2.1.38). Genes: argC (DN068_04195, A0A2W2C2B3)
  N-acetyl-L-glutamate 5-semialdehyde + phosphate + NADP(+) = N-acetyl-L-glutamyl 5-phosphate + NADPH + H(+) [RHEA:21588]

Sub-pathway: carbamoyl phosphate from bicarbonate
Step 1 of 1: carbamoyl-phosphate synthase (glutamine-hydrolyzing) (EC 6.3.5.5). Genes: carA (DN068_01835, A0A2W2BLN6)
  hydrogencarbonate + L-glutamine + 2 ATP + H2O = carbamoyl phosphate + L-glutamate + 2 ADP + phosphate + 2 H(+) [RHEA:18633]
  L-glutamine + H2O = L-glutamate + NH4(+) [RHEA:15889]

Sub-pathway: L-arginine from L-ornithine and carbamoyl phosphate
Step 3 of 3: argininosuccinate lyase (EC 4.3.2.1). Genes: argH (DN068_04225, A0A2W2BDA4)
  2-(N(omega)-L-arginino)succinate = fumarate + L-arginine [RHEA:24020]

Not placed at a step:
Member: N-succinylornithine carbamoyltransferase (EC 2.1.3.11). Genes: argF' (DN068_04210, A0A2W2BLC2)
  N(2)-succinyl-L-ornithine + carbamoyl phosphate = N(2)-succinyl-L-citrulline + phosphate + H(+) [RHEA:25884]
Other members. Genes: argG (DN068_04190, A0A2W2AKX1)

Pathway: L-arginine biosynthesis (amino-acid biosynthesis) in Taibaiella soli.
